L-tryptophan degradation via kynurenine pathway in Arsukibacterium ikkense

Class: Amino-acid degradation. Proteins placed by automatic annotation (unreviewed entries).

Sub-pathway: L-kynurenine from L-tryptophan
Step 1 of 2: tryptophan 2,3-dioxygenase (EC 1.13.11.11). Genes: kynA (WG68_01780, A0A0M2VE30)
  L-tryptophan + O2 = N-formyl-L-kynurenine [RHEA:24536]
